RNA polymerase - Tenacibaculum jejuense
KEGG pathway tje03020
Organism: Tenacibaculum jejuense (Prokaryotes > Bacteria > Bacteroidota > Tenacibaculum)
Derived from the reference map by orthology, which does not show that the pathway is active here.
Class: Genetic Information Processing > Transcription

## Genes
rpoB (TJEJU_1271): RNA polymerase, beta subunit [K03043; EC 2.7.7.6]
rpoC (TJEJU_1272): RNA polymerase, beta prime subunit [K03046; EC 2.7.7.6]
rpoA (TJEJU_3399): DNA-directed RNA polymerase subunit alpha [K03040; EC 2.7.7.6]
